Krtap13-20
Organism: Mus musculus (translated from human by orthology)
Evidence: text mining, prediction, high-throughput screens or automatic expansion of pathway diagrams; not curated as such by hand
Identifier: Q9D746

Text-mined or predicted regulation:
1. Transcription factors without a cited paper, each regulates transcription of Krtap13-20: Ctcf, E2f4, Egr1 [PAZAR, DoRothEA confidence D]